External stimuli response > pathogen > defense mechanisms > WRKY33-dependent plant immunity
Calamus simplicifolius, MapMan bin assignment (PLAZA 5.0)

Identifier: 26.9.3.3
Parent bin: External stimuli response > pathogen > defense mechanisms
Child terms with annotated genes: External stimuli response > pathogen > defense mechanisms > WRKY33-dependent plant immunity > transcription factor (WRKY33) (5); External stimuli response > pathogen > defense mechanisms > WRKY33-dependent plant immunity > WRKY33-activating protein (SIB) (3)

External stimuli response > pathogen > defense mechanisms > WRKY33-dependent plant immunity > transcription factor (WRKY33) (5):
CALSI_Maker00010063, CALSI_Maker00019101, CALSI_Maker00025342, CALSI_Maker00025735, CALSI_Maker00040281

External stimuli response > pathogen > defense mechanisms > WRKY33-dependent plant immunity > WRKY33-activating protein (SIB) (3):
CALSI_Maker00011441, CALSI_Maker00029080, CALSI_Maker00048867
